Pathway: Quorum sensing - Aristaeella hokkaidonensis
KEGG pathway ahc02024
Organism: Aristaeella hokkaidonensis (Prokaryotes > Bacteria > Clostridia > Aristaeella)
Genes are placed on KEGG's reference pathway by orthology. The organism may not use every step.
Only part of this genome's gene assignments is listed here.
Class: Cellular Processes > Cellular community - prokaryotes

## Interactions and regulation (reference wiring, genes placed by orthology)
- JYE49_00895 [luxS]/JYE49_07555 [luxS] is linked to R-THMF (relation type not given).

## Genes
- JYE49_09505: 3-deoxy-7-phosphoheptulonate synthase [K01626; EC 2.5.1.54]
- trpE (JYE49_14805): anthranilate synthase component I [K01657; EC 4.1.3.27]
- JYE49_14810: aminodeoxychorismate\/anthranilate synthase component II [K01658; EC 4.1.3.27]
- JYE49_11980: ABC transporter substrate-binding protein [K01999]
- JYE49_12620: ATP-binding cassette domain-containing protein [K02032]
- secA (JYE49_11970): preprotein translocase subunit SecA [K03070; EC 7.4.2.8]
- secE (JYE49_06200): preprotein translocase subunit SecE [K03073]
- secG (JYE49_02420): preprotein translocase subunit SecG [K03075]
- secY (JYE49_08290): preprotein translocase subunit SecY [K03076]
- ffh (JYE49_03870): signal recognition particle protein [K03106; EC 3.6.5.4]
- ftsY (JYE49_13075): fused signal recognition particle receptor [K03110]
- yajC (JYE49_04295): preprotein translocase subunit YajC [K03210]
- JYE49_00895: S-ribosylhomocysteine lyase [K07173; EC 4.4.1.21]
- JYE49_07555: S-ribosylhomocysteine lyase [K07173; EC 4.4.1.21]
- JYE49_03000: accessory gene regulator B family protein [K07813]
